Pathway: Lysine biosynthesis - Corynebacterium dentalis WGS1543
KEGG pathway cden00300
Organism: Corynebacterium dentalis WGS1543
The steps and any description are KEGG's general ones. This genome's genes are matched to them by orthology.
Only part of this genome's gene assignments is listed here.
Class: Metabolism > Amino acid metabolism

[Reactions]
(2S,4S)-4-Hydroxy-2,3,4,5-tetrahydrodipicolinate => 2,3,4,5-Tetrahydrodipicolinate. 2,3,4,5-Tetrahydrodipicolinate + NAD+ + H2O <=> (2S,4S)-4-Hydroxy-2,3,4,5-tetrahydrodipicolinate + NADH + H+ (R04198, EC 1.17.1.8). Catalysed by 4-hydroxy-tetrahydrodipicolinate reductase: dapB (ACF3NM_03575).
(2S,4S)-4-Hydroxy-2,3,4,5-tetrahydrodipicolinate => 2,3,4,5-Tetrahydrodipicolinate. 2,3,4,5-Tetrahydrodipicolinate + NADP+ + H2O <=> (2S,4S)-4-Hydroxy-2,3,4,5-tetrahydrodipicolinate + NADPH + H+ (R04199, EC 1.17.1.8). Catalysed by 4-hydroxy-tetrahydrodipicolinate reductase: dapB.
2,3,4,5-Tetrahydrodipicolinate => N-Succinyl-2-L-amino-6-oxoheptanedioate. Succinyl-CoA + 2,3,4,5-Tetrahydrodipicolinate + H2O <=> CoA + N-Succinyl-2-L-amino-6-oxoheptanedioate (R04365, EC 2.3.1.117). Catalysed by 2,3,4,5-tetrahydropyridine-2,6-dicarboxylate N-succinyltransferase: dapD (ACF3NM_04665).
